Organism: Enterococcus saigonensis. Proteins placed by automatic annotation (unreviewed entries).

Sub-pathway: (S)-lactate from pyruvate
Step 1 of 1: L-lactate dehydrogenase (EC 1.1.1.27). Genes: ldh (EsVE80_02550, A0A679IG01), ldh3 (EsVE80_11640, A0A679ILR1)
  (S)-lactate + NAD(+) = pyruvate + NADH + H(+) [RHEA:23444]

Pathway: pyruvate fermentation to lactate (fermentation) in Enterococcus saigonensis.
